Photosynthesis > photophosphorylation > photosystem II > PS-II complex > component PsbW
Triticum turgidum, MapMan bin assignment (PLAZA 5.0)

Identifier: 1.1.1.2.11
Parent bin: Photosynthesis > photophosphorylation > photosystem II > PS-II complex

Genes assigned to this bin (9):
TRITD1Bv1G181940, TRITD1Bv1G181990, TRITD1Bv1G181890, TRITD3Bv1G181320, TRITD1Av1G191960, TRITD1Bv1G183130, TRITD1Av1G191990, TRITD1Av1G193110, TRITD3Av1G197960
